A KEGG organism pathway
Organism: Bacillus methanolicus (Prokaryotes > Bacteria > Bacilli > Bacillus)
Projected from a reference pathway through KEGG orthologs, so not all of it need apply to this organism.

Reactions
* 2-Oxo-2,3-dihydrofuran-5-acetate => 3-Oxoadipate. 2-Oxo-2,3-dihydrofuran-5-acetate + H2O <=> 3-Oxoadipate (R02991, EC 3.1.1.24). Catalysed by 3-oxoadipate enol-lactonase: BMMGA3_14860.
* Catechol => 2-Hydroxymuconate semialdehyde. Catechol + Oxygen <=> 2-Hydroxymuconate semialdehyde (R00816, EC 1.13.11.2). Catalysed by catechol 2,3-dioxygenase: catE (BMMGA3_14555).
* 2-Hydroxymuconate <=> gamma-Oxalocrotonate (R03966, EC 5.3.2.6). Catalysed by 4-oxalocrotonate tautomerase: BMMGA3_16235.
* 3-Oxoadipyl-CoA => Succinyl-CoA + Acetyl-CoA. Succinyl-CoA + Acetyl-CoA <=> CoA + 3-Oxoadipyl-CoA (R00829, EC 2.3.1.16). Catalysed by acetyl-CoA acyltransferase: fadA (BMMGA3_14410).
* 3-Hydroxypimeloyl-CoA => 3-Oxopimeloyl-CoA. 3-Hydroxypimeloyl-CoA + NAD+ <=> 3-Oxopimeloyl-CoA + NADH + H+ (R05305, EC 1.1.1.35). Catalysed by 3-hydroxyacyl-CoA dehydrogenase: fadN (BMMGA3_14415).
* 3-Oxopimeloyl-CoA => Glutaryl-CoA. 3-Oxopimeloyl-CoA + CoA <=> Glutaryl-CoA + Acetyl-CoA (R05586, EC 2.3.1.16). Catalysed by acetyl-CoA acyltransferase: fadA.
* Crotonoyl-CoA => (S)-3-Hydroxybutanoyl-CoA. (S)-3-Hydroxybutanoyl-CoA <=> Crotonoyl-CoA + H2O (R03026, EC 4.2.1.17). Catalysed by enoyl-CoA hydratase: fadB (BMMGA3_12870).
* (S)-3-Hydroxybutanoyl-CoA => Acetoacetyl-CoA. (S)-3-Hydroxybutanoyl-CoA + NADP+ <=> Acetoacetyl-CoA + NADPH + H+ (R01976, EC 1.1.1.157). Catalysed by 3-hydroxybutyryl-CoA dehydrogenase: mmgB (BMMGA3_16175).
* Acetoacetyl-CoA => Acetyl-CoA. 2 Acetyl-CoA <=> CoA + Acetoacetyl-CoA (R00238, EC 2.3.1.16, 2.3.1.9). Catalysed by acetyl-CoA C-acetyltransferase: mmgA (BMMGA3_16180), BMMGA3_01840; acetyl-CoA acyltransferase: fadA.
* 3-Sulfocatechol => 2-Hydroxymuconate. 3-Sulfocatechol + Oxygen + H2O <=> 2-Hydroxymuconate + Sulfite (R07795, EC 1.13.11.2). Catalysed by catechol 2,3-dioxygenase: catE.

This pathway is Benzoate degradation - Bacillus methanolicus.
KEGG pathway bmet00362
Class: Metabolism > Xenobiotics biodegradation and metabolism
